Reactions with no subsystem in Proteus vulgaris FDAARGOS 556
Subsystem of AGORA2 Proteus vulgaris FDAARGOS 556, a genome-scale metabolic model of Proteus vulgaris FDAARGOS 556, version 2.01. It holds 1 reaction.

1. bio1
   0.0030965 10-Formyltetrahydrofolate + 0.0030965 2-Demethylmenaquinone 8 + 0.0030965 5-Methyltetrahydrofolate + 0.0030965 acyl carrier protein + 0.025011 Peptidoglycan polymer (n subunits) + 0.0030965 Adenosylcobalamin + 0.42793 L-alanine + 0.0030965 S-Adenosyl-L-methionine + 0.2467 L-arginine + 0.20083 L-asparagine + 0.20083 L-aspartate + 40.1102 ATP + 0.0030965 calcium(2+) + 0.0030965 Chloride + 0.010648 cardiolipin (tetraoctadecanoyl, n-C18:0) + 0.010648 cardiolipin (14-methyl-hexadecanoyl, anteiso-C17) + 0.010648 cardiolipin (15-methyl-hexadecanoyl, iso-C17) + 0.0030965 CoA + 0.0030965 Co2+ + 0.025011 core oligosaccharide lipid A + 0.084104 CTP + 0.0030965 Cu2+ + 0.076147 L-cysteine + 0.019873 dATP + 0.012172 dCTP + 0.012172 dGTP + DNA replication + 0.02504 dTDP-L-rhamnose + 0.019873 dTTP + 0.0030965 FAD + 0.0030965 Fe2+ + 0.0030965 Fe3+ + 0.21909 L-glutamine + 0.21909 L-glutamate + 0.50987 Glycine + 0.0030965 Reduced glutathione + 0.13541 GTP + 35.5403 H2O + 0.079264 L-histidine + 0.2418 L-isoleucine + 0.0030965 potassium + 0.02504 KDO(2)-lipid IV(A) with laurate + 0.37539 L-leucine + 0.28544 L-lysine + 0.1278 L-methionine + 0.0030965 magnesium + 0.0030965 Mn2+ + 0.0030965 Menaquinone 8 + 0.0030965 NAD+ + 0.0030965 NADP+ + 0.010648 phosphatidylethanolamine (dioctadecanoyl, n-C18:0) + 0.010648 Phosphatidylethanolamine (14-methyl-hexadecanoyl, anteiso-C17) + 0.010648 Phosphatidylethanolamine (15-methyl-hexadecanoyl, iso-C17) + 0.010648 Phosphatidylglycerol (dioctadecanoyl, n-C18:0) + 0.010648 Phosphatidylglycerol (14-methyl-hexadecanoyl, anteiso-C17) + 0.010648 Phosphatidylglycerol (15-methyl-hexadecanoyl, iso-C17) + 0.15452 L-phenylalanine + 0.0030965 Protoheme + 0.18435 L-proline + Protein biosynthesis + 0.0030965 Putrescine + 0.0030965 Pyridoxal 5-phosphate + 0.0030965 Ubiquinone-8 + 0.0030965 Riboflavin + RNA transcription + 0.17946 L-serine + 0.0030965 Siroheme + 0.0030965 sulfate + 0.0030965 Spermidine + 0.0030965 5,6,7,8-Tetrahydrofolate + 0.0030965 Thiamine diphosphate + 0.21107 L-threonine + 0.047202 L-tryptophan + 0.12068 L-tyrosine + 0.025011 Undecaprenyl diphosphate + 0.090832 UTP + 0.35223 L-valine + 0.0030965 Zinc => 0.025011 Peptidoglycan polymer (n-1 subunits) + 40 ADP + 0.0030965 apoprotein + Produced biomass + 0.0030965 Cobinamide + 0.0030965 5,6-Dimethylbenzimidazole + 40 H+ + 39.9969 phosphate + 0.48461 Diphosphate  (cytoplasm)